MapMan bin: Vesicle trafficking > post-Golgi trafficking > coat protein recruiting > ARF-GTPase
Species: Vaccinium macrocarpon
Database: MapMan bin assignment (PLAZA 5.0)
Identifier: 22.3.2.1
Parent bin: Vesicle trafficking > post-Golgi trafficking > coat protein recruiting

Genes assigned to this bin (2):
- vmacro06505
- vmacro15393
